Gut microbiome atlas model msp_1377: Galactose metabolism
Organism: Collinsella sp. UBA1690 (metagenomic species pangenome msp_1377)
8 reactions.
The model file names no subsystems; reactions are grouped by the subsystem or pathway that their identifiers have in BiGG, VMH, KEGG or MetaCyc, so a group may be only a fragment of its pathway.

1. UDPglucose 4-epimerase, EC 5.1.3.2
   UDP-glucose <=> UDP-galactose  (cytosol)

2. UDPglucose:alpha-D-galactose-1-phosphate uridylyltransferase, EC 2.7.7.12
   UDP-glucose + D-Galactose 1-phosphate <=> UDP-galactose + Glucose-1-phosphate  (cytosol)

3. ATP:D-galactose 1-phosphotransferase, EC 2.7.1.6
   ATP + Galactose => ADP + D-Galactose 1-phosphate  (cytosol)

4. ATP:D-tagatose-6-phosphate 1-phosphotransferase, EC 2.7.1.11, 2.7.1.144, 2.7.1.145, 2.7.1.56
   ATP + D-Tagatose 6-phosphate => ADP + D-Tagatose 1,6-biphosphate  (cytosol)

5. ITP:D-Tagatose 6-phosphate 1-phosphotransferase, EC 2.7.1.11
   ITP + D-Tagatose 6-phosphate <=> IDP + D-Tagatose 1,6-biphosphate  (cytosol)

6. CTP:D-Tagatose 6-phosphate 1-phosphotransferase, EC 2.7.1.11
   CTP + D-Tagatose 6-phosphate => CDP + D-Tagatose 1,6-biphosphate  (cytosol)

7. UTP:D-Tagatose 6-phosphate 1-phosphotransferase, EC 2.7.1.11
   UTP + D-Tagatose 6-phosphate => UDP + D-Tagatose 1,6-biphosphate  (cytosol)

8. Protein-N(pai)-phosphohistidine:sugar N(pai)-phosphotransferase, EC 2.7.1.69
   H+ + Dulcose + Protein N-pros-phosphohistidine => Galactitol 1-phosphate + Protein histidine  (cytosol)